One subsystem of EMBL GEMs Mycobacterium kubicae CIP 106428, a genome-scale metabolic model of Mycobacterium kubicae CIP 106428: 10 reactions and 11 genes.
The model file names no subsystems; reactions are grouped by the subsystem or pathway that their identifiers have in BiGG, VMH, KEGG or MetaCyc, so a group may be only a fragment of its pathway.

1. Sedoheptulose 1,7-bisphosphate D-glyceraldehyde-3-phosphate-lyase, EC 4.1.2.13
   Sedoheptulose 1,7-bisphosphate ⇌ Dihydroxyacetone phosphate + D-Erythrose 4-phosphate  (cytosol)
   Genes: WP_085073926.1

2. Transaldolase, EC 2.2.1.2
   Glyceraldehyde 3-phosphate + Sedoheptulose 7-phosphate ⇌ D-Erythrose 4-phosphate + D-Fructose 6-phosphate  (cytosol)
   Genes: WP_068032399.1

3. Transketolase, EC 2.2.1.1
   D-Erythrose 4-phosphate + D-Xylulose 5-phosphate ⇌ D-Fructose 6-phosphate + Glyceraldehyde 3-phosphate  (cytosol)
   Genes: WP_068031798.1

4. Transketolase, EC 2.2.1.1
   Alpha-D-Ribose 5-phosphate + D-Xylulose 5-phosphate ⇌ Glyceraldehyde 3-phosphate + Sedoheptulose 7-phosphate  (cytosol)
   Genes: WP_068031798.1

5. Beta-D-Glucose-6-phosphate NADP+ 1-oxoreductase, EC 1.1.1.49
   NADP+ + Beta D glucose 6 phosphate → 6-phospho-D-glucono-1,5-lactone + H+ + NADPH  (cytosol)
   Genes: WP_068033267.1

6. Glucose 6-phosphate dehydrogenase, EC 1.1.1.49
   D-Glucose 6-phosphate + NADP+ ⇌ 6-phospho-D-glucono-1,5-lactone + H+ + NADPH  (cytosol)
   Genes: WP_068033267.1 or WP_085073953.1 or WP_085075767.1

7. 6-phosphogluconolactonase, EC 3.1.1.31
   6-phospho-D-glucono-1,5-lactone + H2O → 6-Phospho-D-gluconate + H+  (cytosol)
   Genes: WP_085075769.1

8. Phosphogluconate dehydrogenase, EC 1.1.1.44
   6-Phospho-D-gluconate + NADP+ → CO2 + NADPH + D-Ribulose 5-phosphate  (cytosol)
   Genes: WP_068023652.1 or WP_068027649.1

9. Ribulose 5-phosphate 3-epimerase, EC 5.1.3.1
   D-Ribulose 5-phosphate ⇌ D-Xylulose 5-phosphate  (cytosol)
   Genes: WP_068032389.1

10. Ribose-5-phosphate isomerase, EC 5.3.1.6
   Alpha-D-Ribose 5-phosphate ⇌ D-Ribulose 5-phosphate  (cytosol)
   Genes: WP_068032531.1

Subsystem: Pentose phosphate pathway